Pyrimidine metabolism in Cystobacter fuscus DSM 2262
Subsystem of EMBL GEMs Cystobacter fuscus DSM 2262, a genome-scale metabolic model of Cystobacter fuscus DSM 2262. It holds 5 reactions and 4 genes.
The model file names no subsystems; reactions are grouped by the subsystem or pathway that their identifiers have in BiGG, VMH, KEGG or MetaCyc, so a group may be only a fragment of its pathway.

- DCMP + H+ + H2O ⇌ DUMP + Ammonium in the cytosol. DCMP deaminase (EC 3.5.4.12), encoded by WP_002623742.1.
- Cytosine + Alpha-D-Ribose 1-phosphate → Cytidine + Phosphate in the cytosol. Pyrimidine-nucleoside phosphorylase (cytosine) (EC 2.4.2.2), encoded by WP_002631929.1.
- Cytidine + ITP → CMP + H+ + IDP in the cytosol. ITP:cytidine 5'-phosphotransferase (EC 2.7.1.48), encoded by WP_002626178.1.
- H+ + IDP + Phosphoenolpyruvate → ITP + Pyruvate in the cytosol. Pyruvate kinase(5) (EC 2.7.1.40), encoded by WP_020917756.1.
- ITP + Uridine → H+ + IDP + UMP in the cytosol. Uridine kinase (ITP:Uridine) (EC 2.7.1.48), encoded by WP_002626178.1.

Genes: WP_002623742.1, WP_002626178.1, WP_020917756.1, WP_002631929.1